MapMan bin: Protein biosynthesis > organelle machinery > mitochondrial ribosome biogenesis > large ribosomal subunit proteome > component uL10m or uL10c
Species: Zea mays
Database: MapMan bin assignment (MapMan store resource 537)
Identifier: 17.6.1.2.8
Parent bin: Protein biosynthesis > organelle machinery > mitochondrial ribosome biogenesis > large ribosomal subunit proteome

Genes assigned to this bin (2):
- LOC100274533 (50S ribosomal protein L10 chloroplastic)
- LOC100285698 (50S ribosomal protein L10, chloroplastic-like)
